# Polyamine metabolism > putrescine biosynthesis > cytosolic pathway

Organism: Glycine max
Source: MapMan bin assignment (PLAZA 5.0)

Polyamine metabolism > putrescine biosynthesis > cytosolic pathway > ornithine decarboxylase (2):
- ODC2 (ornithine decarboxylase)
- LOC548088 (ornithine decarboxylase)

Identifier: 8.1.2
Parent bin: Polyamine metabolism > putrescine biosynthesis
Child terms with annotated genes: Polyamine metabolism > putrescine biosynthesis > cytosolic pathway > ornithine decarboxylase (2)
